Organism: Catenisphaera adipataccumulans. Proteins placed by automatic annotation (unreviewed entries).

Member: tRNA (guanine(46)-N(7))-methyltransferase (EC 2.1.1.33). Genes: trmB (HNQ47_001205, A0A7W8CZG1)
  guanosine(46) in tRNA + S-adenosyl-L-methionine = N(7)-methylguanosine(46) in tRNA + S-adenosyl-L-homocysteine [RHEA:42708]

Pathway: N(7)-methylguanine-tRNA biosynthesis (trna modification) in Catenisphaera adipataccumulans.
